Gut microbiome atlas model msp_0965: Porphyrin and chlorophyll metabolism
Organism: unclassified Oscillibacter (metagenomic species pangenome msp_0965)
16 reactions.
The model file names no subsystems; reactions are grouped by the subsystem or pathway that their identifiers have in BiGG, VMH, KEGG or MetaCyc, so a group may be only a fragment of its pathway.

- 2 5-Aminolevulinate => 2 H2O + H+ + Porphobilinogen in the cytosol. 5-Aminolevulinate hydro-lyase(adding 5-aminolevulinate and (EC 4.2.1.24), no gene assigned.
- H2O + 4 Porphobilinogen => 4 NH3 + Hydroxymethylbilane in the cytosol. Porphobilinogen ammonia-lyase (polymerizing) (EC 2.5.1.61, 4.3.1.8), no gene assigned.
- Hydroxymethylbilane <=> H2O + UroporphyrinogenIII in the cytosol. Hydroxymethylbilane hydro-lyase(cyclizing) (EC 4.2.1.75), no gene assigned.
- 2 S-Adenosyl-L-methionine + UroporphyrinogenIII <=> 2 S-Adenosyl-homocysteine + 2 H+ + Precorrin 2 in the cytosol. S-Adenosyl-L-methionine:uroporphyrin-III C-methyltransferase (EC 2.1.1.107), no gene assigned.
- 5-Aminolevulinate <=> L-Glutamate1-semialdehyde in the cytosol. (S)-4-Amino-5-oxopentanoate 4,5-aminomutase (EC 5.4.3.8), no gene assigned.
- NADPH + H+ + L-Glutamyl-tRNA-Glu <=> NADP + L-Glutamate1-semialdehyde + tRNA-Glu in the cytosol. L-glutamate-semialdehyde: NADP+ (EC 1.2.1.70), no gene assigned.
- ATP + L-Glutamate + H+ + tRNA-Glu => PPi + AMP + L-Glutamyl-tRNA-Glu in the cytosol. L-Glutamate:tRNA(Glu) ligase (AMP-forming) (EC 6.1.1.17, 6.1.1.24), no gene assigned.
- 2 H+ + Siroheme => Sirohydrochlorin + Fe2+ in the cytosol. S-Adenosyl-L-methionine:uroporphyrin-III C-methyltransferase (EC 4.99.1.4), no gene assigned.
- NADH + H+ + Sirohydrochlorin => NAD + Precorrin 2 in the cytosol. S-Adenosyl-L-methionine:uroporphyrin-III C-methyltransferase (EC 1.3.1.76, 2.1.1.107), no gene assigned.
- Protoporphyrin + Fe2+ => Heme + 2 H+ in the cytosol. Protoporphyrin ferro-lyase (EC 4.99.1.1), no gene assigned.
- H2O + alpha-Ribazole 5'-phosphate => Phosphate + H+ + alpha-Ribazole in the cytosol. alpha-ribazole 5-phosphate phosphatase (EC 3.1.3.73), no gene assigned.
- Cobalt-precorrin 2 => 2 H+ + Co2+ + Sirohydrochlorin in the cytosol. sirohydrochlorin cobalt-lyase (EC 4.99.1.3), no gene assigned.
- 2 S-Adenosyl-L-methionine + CoproporphyrinogenIII <=> 2 CO2 + 2 L-Methionine + ProtoporphyrinogenIX + 2 5'-Deoxyadenosine in the cytosol. coproporphyrinogen-III:S-adenosyl-L-methionine (EC 1.3.99.22), no gene assigned.
- ATP + Cbl <=> Calomide + Triphosphate in the cytosol. cob(I)alamin adenosyltransferase (EC 2.5.1.17), no gene assigned.
- Triphosphate + Adenosyl cobyrinate diamide => ATP + Cob(I)yrinate diamide in the cytosol. ATP:cob(I)yrinic acid-a,c-diamide Cobeta-adenosyltransferase (EC 2.5.1.17), no gene assigned.
- Triphosphate + Adenosyl cobinamide => ATP + Cobinamide in the cytosol. ATP:cobinamide Cobeta-adenosyltransferase (EC 2.5.1.17), no gene assigned.